Actinobacillus pleuropneumoniae serovar 3 str. JL03
===================================================

Carbohydrate-active enzymes of this genome, by CAZy family (locus or protein name [GenBank protein]).
Taxonomy ID: 434271
Lineage: cellular organisms; Bacteria; Pseudomonadati; Pseudomonadota; Gammaproteobacteria; Pasteurellales; Pasteurellaceae; Actinobacillus; Actinobacillus pleuropneumoniae; Actinobacillus pleuropneumoniae serovar 3
Glycoside Hydrolases (GH) in 15 proteins; GlycosylTransferases (GT) in 41 proteins; Carbohydrate Esterases (CE) in 3 proteins; Carbohydrate-Binding Modules (CBM) in 5 proteins

GH2
  APJL_1014 [ABY69572.1]
GH3
  APJL_1130 [ABY69686.1]
GH20
  APJL_1110 [ABY69666.1]
GH23
  APJL_0677 [ABY69246.1]
  APJL_1384 [ABY69940.1]
  APJL_1777 [ABY70327.1]
GH31
  APJL_1039 (possible fragment) [ABY69595.1]
GH32
  APJL_2084 [ABY70629.1]
GH77
  APJL_1252 [ABY69808.1]
GH102
  APJL_0822 [ABY69382.1]
GH103
  APJL_0633 [ABY69203.1]
GHnc
  APJL_1854 [ABY70404.1]
GT2
  APJL_0443 [ABY69028.1]
  APJL_1043 [ABY69599.1]
  APJL_1044 [ABY69600.1]
  APJL_1488 [ABY70040.1]
  APJL_1843 (fragment) [ABY70393.1]
  APJL_1970 [ABY70518.1]
GT4
  APJL_1487 [ABY70039.1]
  APJL_1608 [ABY70160.1]
  APJL_1610 [ABY70162.1]
  APJL_1667 [ABY70219.1]
GT5
  APJL_0365 [ABY68956.1]
GT9
  APJL_0187 [ABY68791.1]
  APJL_0446 [ABY69029.1]
  APJL_0999 [ABY69557.1]
  APJL_1427 [ABY69981.1]
  APJL_1428 [ABY69982.1]
GT19
  APJL_0008 [ABY68614.1]
GT25
  APJL_1000 [ABY69558.1]
  APJL_1046 [ABY69602.1]
  APJL_1137 (fragment) [ABY69693.1]
  APJL_1138 (fragment) [ABY69694.1]
GT26
  APJL_1571 [ABY70123.1]
GT28
  APJL_0019 [ABY68625.1]
GT30
  APJL_1151 [ABY69707.1]
GT32
  APJL_1906 [ABY70456.1]
GT35
  APJL_0366 [ABY68957.1]
  APJL_1244 [ABY69800.1]
GT41
  APJL_1668 [ABY70220.1]
GT51
  APJL_0196 [ABY68800.1]
  APJL_0505 [ABY69086.1]
  APJL_1859 [ABY70409.1]
GT56
  APJL_1573 [ABY70125.1]
GT107+GT107
  APJL_1727 (Lipa2) [ABY70279.1]
GT111
  APJL_1486 (RfaG) (fragment) [ABY70038.1]
GT113
  APJL_1489 [ABY70041.1]
GT119
  APJL_0018 (FtsW) [ABY68624.1]
  APJL_1631 (MrdB) [ABY70183.1]
GT120
  APJL_1572 [ABY70124.1]
GT121
  APJL_1150 [ABY69706.1]
GT129
  APJL_1045 [ABY69601.1]
GTnc
  APJL_1001 [ABY69559.1]
CE4+GH153
  APJL_1969 [ABY70517.1]
CE9
  APJL_1791 [ABY70341.1]
CE11
  APJL_0025 [ABY68631.1]
CBM13
  APJL_1995 [ABY70543.1]
CBM48+GH13
  APJL_0362 [ABY68953.1]
  APJL_0363 [ABY68954.1]
CBM50
  APJL_1532 [ABY70084.1]
  APJL_1978 (LppB) [ABY70526.1]